MapMan bin: Coenzyme metabolism > FMN/FAD biosynthesis > bifunctional GTP cyclohydrolase II (RibA) and DHBP synthase (RibB)
Species: Lupinus albus
Database: MapMan bin assignment (PLAZA 5.0)
Identifier: 7.10.3
Parent bin: Coenzyme metabolism > FMN/FAD biosynthesis

Genes assigned to this bin (2):
- Lalb_Chr05g0217611
- Lalb_Chr20g0122841
